Amino acid metabolism > biosynthesis > aspartate family > aspartate-derived amino acids > aspartate-semialdehyde dehydrogenase
Allium sativum, MapMan bin assignment (PLAZA 5.0)

Identifier: 4.1.2.2.2
Parent bin: Amino acid metabolism > biosynthesis > aspartate family > aspartate-derived amino acids

Genes assigned to this bin (1):
- Asa2G06975
